Organism: Saccharum spontaneum

Inferred computationally, by protein orthology, from the curated rice pathway; names of forms and residue numbers follow that pathway's proteins.

Steps, following the curated links (steps without a link are placed after those that make their inputs):

Reaction 1: (mannosyl)9-(N-acetylglucosaminyl)2-diphosphodolichol+dolichyl beta-D-glucosyl phosphate->glucosyl-(mannosyl)9-(N-acetylglucosaminyl)2-diphosphodolichol+dolichyl-phosphate
Inputs: (mannosyl)9-(N-acetylglucosaminyl)2-diphosphodolichol + DbGP
Outputs: glucosyl-(mannosyl)9-(N-acetylglucosaminyl)2-diphosphodolichol + dolichyl-phosphate
Takes place in: cytosol
Catalysed by: Sspon.04G0031280-1C
Where:
  DbGP = dolichyl beta-D-glucosyl phosphate
Followed by: step 2

Reaction 2: glucosyl-(mannosyl)9-(N-acetylglucosaminyl)2-diphosphodolichol+dolichyl beta-D-glucosyl phosphate->(glucosyl)2(mannosyl)9-(N-acetylglucosaminyl)2-diphosphodolichol+dolichyl-phosphate
Inputs: glucosyl-(mannosyl)9-(N-acetylglucosaminyl)2-diphosphodolichol + DbGP
Outputs: (glucosyl)2(mannosyl)9-(N-acetylglucosaminyl)2-diphosphodolichol + dolichyl-phosphate
Takes place in: cytosol
Catalysed by: Sspon.04G0031280-1C

Reaction 3: UDP-N-acetylglucosamine--dolichyl-phosphate N-acetylglucosaminephosphotransferase
Inputs: dolichyl-phosphate + UDP-GlcNAc
Outputs: N-acetylglucosaminyl-diphosphodolichol + UMP
Takes place in: cytosol
Catalysed by: Sspon.02G0046660-1C, UDP-N-acetylglucosamine-dolichyl-phosphate N-acetylglucosaminephosphotransferase activity (EC 2.7.8.15)
Where:
  UDP-GlcNAc = UDP-N-acetyl-alpha-D-glucosamine(2-)
  UMP = uridine 5'-monophosphate(2-)

Members (2): Sspon.02G0046660-1C, Sspon.04G0031280-1C

Pathway: Dolichyl-diphosphooligosaccharide biosynthesis
Plant Reactome R-SSP-1119573; GO: oligosaccharide biosynthetic process (GO:0009312)

Parent pathway: Carbohydrate metabolism